Dimethylallyl diphosphate biosynthesis in Halorhabdus utahensis DSM 12940

Class: Isoprenoid biosynthesis. Proteins placed by automatic annotation (unreviewed entries).

Other members. Genes: Huta_0419 (C7NRZ9)
